# RNA biosynthesis > transcriptional regulation > C2C2 transcription factor superfamily > GATA trancription factor families > transcription factor (D-GATA)

Organism: Allium sativum
Source: MapMan bin assignment (PLAZA 5.0)

Genes assigned to this bin (4):
- Asa4G05060
- Asa7G06602
- Asa8G05901
- Asa4G05057

Identifier: 15.5.1.3.3
Parent bin: RNA biosynthesis > transcriptional regulation > C2C2 transcription factor superfamily > GATA trancription factor families
